Organism: Hordeum vulgare
Source: MapMan bin assignment (PLAZA 5.0)

Genes assigned to this bin (2):
- Horvu_MOREX_2H01G114500
- Horvu_MOREX_2H01G346300

MapMan bin: RNA biosynthesis > RNA polymerase II-dependent transcription > transcription co-activation > MEDIATOR complex > tail module > component MED5/MED24/MED33
Identifier: 15.3.4.4.3.3
Parent bin: RNA biosynthesis > RNA polymerase II-dependent transcription > transcription co-activation > MEDIATOR complex > tail module
